Organism: Rhizobium skierniewicense. Proteins placed by automatic annotation (unreviewed entries).

Member: anhydro-N-acetylmuramic acid kinase (EC 2.7.1.170). Genes: anmK (GGQ73_001817, A0A7W6C535)
  1,6-anhydro-N-acetyl-beta-muramate + ATP + H2O = N-acetyl-D-muramate 6-phosphate + ADP + H(+) [RHEA:24952]

Pathway: 1,6-anhydro-N-acetylmuramate degradation (amino-sugar metabolism) in Rhizobium skierniewicense.
